7-cyano-7-deazaguanine biosynthesis in Frischella perrara

Class: Purine metabolism. Proteins placed by automatic annotation (unreviewed entries).

Member: 6-carboxytetrahydropterin synthase (EC 4.1.2.50). Genes: FPB0191_00302 (A0A0A7RXU0)
  7,8-dihydroneopterin 3'-triphosphate + H2O = 6-carboxy-5,6,7,8-tetrahydropterin + triphosphate + acetaldehyde + 2 H(+) [RHEA:27966]
Member: 7-carboxy-7-deazaguanine synthase (EC 4.3.99.3). Genes: queE (FPB0191_00303, A0A0A7S4C7)
  6-carboxy-5,6,7,8-tetrahydropterin + H(+) = 7-carboxy-7-carbaguanine + NH4(+) [RHEA:27974]
Member: 7-cyano-7-deazaguanine synthase (EC 6.3.4.20). Genes: queC (FPB0191_00772, A0A0A7RZ70)
  7-carboxy-7-carbaguanine + NH4(+) + 2 ATP = 7-cyano-7-carbaguanine + 2 AMP + 2 diphosphate + 2 H(+) [RHEA:27982]
